Carbohydrate metabolism > starch metabolism > granule initiation > initiation factor (PTST3)
Punica granatum, MapMan bin assignment (PLAZA 5.0)

Identifier: 3.2.1.2
Parent bin: Carbohydrate metabolism > starch metabolism > granule initiation

Genes assigned to this bin (1):
- PGR004G2178
